Organism: Papilio xuthus. Proteins placed by automatic annotation (unreviewed entries).

Sub-pathway: L-arginine from L-ornithine and carbamoyl phosphate
Step 2 of 3: argininosuccinate synthase (EC 6.3.4.5). Genes: RR46_08960 (A0A194PPX9)
  L-citrulline + L-aspartate + ATP = 2-(N(omega)-L-arginino)succinate + AMP + diphosphate + H(+) [RHEA:10932]

Not placed at a step:
Other members. Genes: I4DP34

Pathway: L-arginine biosynthesis (amino-acid biosynthesis) in Papilio xuthus.
